1192864.20 (emmamglass/ProbioticsAndWomensHealth): Cysteine and methionine metabolism
Organism: Leptospira mayottensis 200901116
27 reactions and 36 genes.
The model file names no subsystems; reactions are grouped by the subsystem or pathway that their identifiers have in BiGG, VMH, KEGG or MetaCyc, so a group may be only a fragment of its pathway.
Gene identifiers with a prefix, such as lmay:DPV73_13685, appear to be sequence matches in KEGG and can belong to other species.

1. (R)-2-hydroxyacid:NAD+ oxidoreductase (rxn04934_c), EC 1.1.1.272, 1.1.1.337
   (2R)-3-Sulfolactate + NAD ⇌ NADH + H+ + 3-Sulfopyruvate  (cytosol)
   Genes: lmay:DPV73_13685

2. L-Cysteate:2-oxoglutarate aminotransferase (rxn33740_c), EC 2.6.1.1
   L-Cysteate + 2-Oxoglutarate ⇌ 3-Sulfopyruvate + L-Glutamate  (cytosol)
   Genes: kst:KSMBR1_2855 or pab:PAB1523 or lmay:DPV73_13640 or pmut:DPM13_18890

3. 3-Sulfino-L-Alanine:2-Oxoglutarate Aminotransferase (rxn33295_c), EC 2.6.1.1
   3-Sulfinoalanine + 2-Oxoglutarate ⇌ 3-Sulfinopyruvate + L-Glutamate  (cytosol)
   Genes: kst:KSMBR1_2855 or pab:PAB1523 or lmay:DPV73_13640 or pmut:DPM13_18890

4. CGT (rxn34671_c), EC 2.6.1.1, 2.6.1.3
   Mercaptopyruvate + L-Glutamate ⇌ 2-Oxoglutarate + L-Cysteine  (cytosol)
   Genes: kst:KSMBR1_2855 or pab:PAB1523 or lmay:DPV73_13640 or pmut:DPM13_18890

5. O-Acetyl-L-Homoserine Succinate-Lyase (Adding Cysteine) (rxn33298_c), EC 2.5.1.48
   O-Acetyl-L-homoserine + L-Cysteine → Acetate + H+ + Cystathionine  (cytosol)
   Genes: lmay:DPV73_04985

6. O-Succinylhomoserine (Thiol)-Lyase (rxn28045_c), EC 2.5.1.48, 4.2.99.9
   L-Cysteine + O-Succinyl-L-homoserine → (2R)-2-azaniumyl-4-{[(2R)-2-azaniumyl-2-carboxylatoethyl]sulfanyl}butanoate + Succinate + H+  (cytosol)
   Genes: lmay:DPV73_04985

7. Serine Acetyltransferase (rxn27109_c), EC 2.3.1.30
   Acetyl-CoA + L-Serine ⇌ CoA + O-Acetyl-L-serine  (cytosol)
   Genes: lmay:DPV73_05210 or acom:CEW83_19915

8. Cysteine Synthase (rxn32343_c), EC 2.5.1.47, 2.5.1.65
   H2S + O-Acetyl-L-serine → Acetate + L-Cysteine  (cytosol)
   Genes: lmay:DPV73_16160 or lmay:DPV73_15475 or lmay:DPV73_13490

9. Homoserine O-Succinyltransferase (rxn33981_c), EC 2.3.1.46
   Succinyl-CoA + L-Homoserine → CoA + O-Succinyl-L-homoserine  (cytosol)
   Genes: lmay:DPV73_13310 or pbas:SMSP2_01647

10. METBALT-RXN (rxn27994_c), EC 2.5.1.48, 4.3.1.-
   O-Succinyl-L-homoserine + H2O → NH3 + Succinate + H+ + 2-Oxobutyrate  (cytosol)
   Genes: lmay:DPV73_04985

11. Acetyl-CoA:L-homoserine O-acetyltransferase (rxn01303_c), EC 2.3.1.31
   Acetyl-CoA + L-Homoserine → CoA + O-Acetyl-L-homoserine  (cytosol)
   Genes: lmay:DPV73_13310 or pbas:SMSP2_01647

12. 3-Mercaptopyruvate:cyanide sulfurtransferase (rxn02229_c), EC 2.8.1.2
   Sulfite + Mercaptopyruvate ⇌ Pyruvate + H2S2O3  (cytosol)
   Genes: lmay:DPV73_11040

13. 5-Methylthio-5-deoxy-D-ribose-1-phosphate ketol-isomerase (rxn03057_c), EC 5.3.1.23
   methylthioribose-1-phosphate ⇌ methylthioribulose-1-phosphate  (cytosol)
   Genes: lmay:DPV73_11185

14. S-Methyl-5-thio-D-ribulose-1-phosphate hydro-lyase (rxn05104_c), EC 4.2.1.109
   methylthioribulose-1-phosphate → 2,3-diketo5-methylthio-1-phosphopentane + H2O  (cytosol)
   Genes: lmay:DPV73_19495

15. 5-(Methylthio)-2,3-Dioxopentyl-Phosphate Phosphohydrolase (Isomerizing) (rxn05107_c), EC 3.1.3.77
   2,3-diketo5-methylthio-1-phosphopentane + H2O → 1,2-dihydroxy-3-keto-5-methylthiopentene + Phosphate  (cytosol)
   Genes: lmay:DPV73_17670

16. 1,2-Dihydroxy-5-(Methylthio)Pent-1-En-3-One:Oxygen Oxidoreductase (rxn32462_c), EC 1.13.11.54
   O2 + 1,2-dihydroxy-3-keto-5-methylthiopentene → 4-methylthio 2-oxobutyrate + Formate + 2 H+  (cytosol)
   Genes: lmay:DPV73_19490

17. Methionine Adenosyltransferase (rxn28979_c), EC 2.5.1.6
   ATP + L-Methionine + H2O → S-Adenosyl-L-methionine + Phosphate + PPi + H+  (cytosol)
   Genes: lmay:DPV73_12220

18. Adenosylmethionine Decarboxylase (rxn32132_c), EC 4.1.1.50
   S-Adenosyl-L-methionine + H+ → CO2 + S-Adenosylmethioninamine  (cytosol)
   Genes: lmay:DPV73_19430 or dto:TOL2_C19140

19. Putrescine Aminopropyltransferase (rxn28988_c), EC 2.5.1.16
   Putrescine + S-Adenosylmethioninamine ⇌ Spermidine + H+ + 5-Methylthioadenosine  (cytosol)
   Genes: lmay:DPV73_07825 or lmay:DPV73_19440

20. S-Adenosylmethioninamine:Spermidine 3-Aminopropyltransferase (rxn34576_c), EC 2.5.1.16, 2.5.1.22
   Spermine + H+ + 5-Methylthioadenosine ⇌ Spermidine + S-Adenosylmethioninamine  (cytosol)
   Genes: lmay:DPV73_07825 or lmay:DPV73_19440

21. 5'-methylthioadenosine nucleosidase (rxn30734_c), EC 3.2.2.16, 3.2.2.9
   H2O + 5-Methylthioadenosine ⇌ 5-Methylthio-D-ribose + Adenine  (cytosol)
   Genes: rce:RC1_0642 or toc:Toce_1656 or hfr:G5S34_23175

22. S-Adenosyl-L-homocysteine homocysteinylribohydrolase (rxn00143_c), EC 3.2.2.9
   H2O + S-Adenosyl-homocysteine ⇌ S-Ribosylhomocysteine + Adenine  (cytosol)
   Genes: rce:RC1_0642 or toc:Toce_1656 or hfr:G5S34_23175

23. S-Methyl-5'-Thioadenosine:Phosphate S-Methyl-5-Thio-Alpha-D-Ribosyl-Transferase (rxn01022_c), EC 2.4.2.28
   methylthioribose-1-phosphate + Adenine → Phosphate + 5-Methylthioadenosine  (cytosol)
   Genes: thef:E1B22_09150 or lmay:DPV73_05945

24. DNA (cytosine-5-)-methyltransferase (rxn35283_c), EC 2.1.1.37
   DNA cytosine + S-Adenosyl-L-methionine ⇌ DNA 5-methylcytosine + S-Adenosyl-homocysteine + H+  (cytosol)
   Genes: cjt:EG359_14410 or mbh:MMB_0688 or mani:DP067_03585 or pey:EE896_21945

25. ADENOSYLHOMOCYSTEINASE-RXN (rxn33400_c), EC 3.3.1.1
   H2O + S-Adenosyl-homocysteine ⇌ Homocysteine + Adenosine  (cytosol)
   Genes: lmay:DPV73_18645

26. 5-Methyltetrahydrofolate:L-homocysteine S-methyltransferase (rxn35345_c), EC 2.1.1.13
   Homocysteine + 5-Methyltetrahydrofolate ⇌ L-Methionine + Tetrahydrofolate  (cytosol)
   Genes: lmay:DPV73_18635 or pls:VT03_00610

27. L-Methionine methanethiol-lyase (deaminating) (rxn30731_c), EC 4.4.1.11
   H2O + L-Methionine → MTTL + NH3 + 2-Oxobutyrate  (cytosol)
   Genes: cbi:CLJ_B0032